4 hydroxyphenylacetate catabolism in Desulfotomaculum arcticum DSM 17038
Subsystem of EMBL GEMs Desulfotomaculum arcticum DSM 17038, a genome-scale metabolic model of Desulfotomaculum arcticum DSM 17038. It holds 7 reactions and 3 genes.
The model file names no subsystems; reactions are grouped by the subsystem or pathway that their identifiers have in BiGG, VMH, KEGG or MetaCyc, so a group may be only a fragment of its pathway.

reaction | equation | compartment | EC | gene rule | PMID
4 hydroxyphenylacetate 3 monooxygenase FADH2 | Flavin adenine dinucleotide reduced + O2 + 4-Hydroxyphenylacetate -> Flavin adenine dinucleotide oxidized + H2O + 3-4-Dihydroxyphenylacetate | cytosol | 1.14.14.9 | - | -
3 4 dihydroxyphenylacetate 2 3 dioxygenase | O2 + 3-4-Dihydroxyphenylacetate -> H+ + 2-Hydroxy-5-carboxymethylmuconate-Semialdehyde | cytosol | 1.13.11.15 | WP_092472841.1 | -
4 carboxy 2 hydroxymuconate 6 semialdehyde dehydrogenase | H2O + Nicotinamide adenine dinucleotide + 2-Hydroxy-5-carboxymethylmuconate-Semialdehyde -> 2 H+ + Nicotinamide adenine dinucleotide - reduced + 5-Carboxymethyl-2-hydroxymuconate | cytosol | 1.2.1.60 | WP_092472160.1 | -
5 carboxymethyl 2 hydroxymuconate delta isomerase | 5-Carboxymethyl-2-hydroxymuconate -> 5-Carboxy-2-oxohept-3-enedioate | cytosol | 5.3.3.10 | - | -
5 carboxy 2 oxohept 3 enedioate decarboxylation | H+ + 5-Carboxy-2-oxohept-3-enedioate -> CO2 + 2-Hydroxyhepta-2-4-dienedioate | cytosol | - | WP_092472808.1 | -
2hh24dd hydratase | H2O + 2-Hydroxyhepta-2-4-dienedioate -> 4-Hydroxy-2-ketopimelate | cytosol | - | - | -
4h2kpi Lyase | 4-Hydroxy-2-ketopimelate -> Pyruvate + Succinic semialdehyde | cytosol | 4.1.2.52 | - | -

Genes: WP_092472160.1, WP_092472841.1, WP_092472808.1